Organism: Smithornis capensis. Proteins placed by automatic annotation (unreviewed entries).

Sub-pathway: UDP-alpha-D-glucuronate from UDP-alpha-D-glucose
Step 1 of 1: UDP-glucose 6-dehydrogenase (EC 1.1.1.22). Genes: Ugdh (SMICAP_R11064, A0A7K8QPJ1)
  UDP-alpha-D-glucose + 2 NAD(+) + H2O = UDP-alpha-D-glucuronate + 2 NADH + 3 H(+) [RHEA:23596]

Pathway: UDP-alpha-D-glucuronate biosynthesis (nucleotide-sugar biosynthesis) in Smithornis capensis.
